DNA replication in Macrococcus bovicus

Class: Genetic information processing. Proteins placed by automatic annotation (unreviewed entries).

Member: ribonucleoside-diphosphate reductase (EC 1.17.4.1). Genes: nrdE (ERX55_04425, A0A4R6C0U9), nrdF (ERX55_04430, A0A4V3BFK8)
  a 2'-deoxyribonucleoside 5'-diphosphate + [thioredoxin]-disulfide + H2O = a ribonucleoside 5'-diphosphate + [thioredoxin]-dithiol [RHEA:23252]
